A KEGG organism pathway
Organism: Chitinophaga caeni (Prokaryotes > Bacteria > Bacteroidota > Chitinophaga)
Projected from a reference pathway through KEGG orthologs, so not all of it need apply to this organism.

## Reaction sequence 1
(1) Pimeloyl-[acyl-carrier protein] => 8-Amino-7-oxononanoate. Pimeloyl-[acyl-carrier protein] + L-Alanine <=> 8-Amino-7-oxononanoate + Acyl-carrier protein + CO2 (R10124, EC 2.3.1.47). Catalysed by 8-amino-7-oxononanoate synthase: COR50_20225.
(2) New starting compound: Pimeloyl-CoA => 8-Amino-7-oxononanoate. Pimeloyl-CoA + L-Alanine <=> 8-Amino-7-oxononanoate + CoA + CO2 (R03210, EC 2.3.1.47). Catalysed by 8-amino-7-oxononanoate synthase: COR50_20225.
(3) 8-Amino-7-oxononanoate => 7,8-Diaminononanoate. S-Adenosyl-L-methionine + 8-Amino-7-oxononanoate <=> S-Adenosyl-4-methylthio-2-oxobutanoate + 7,8-Diaminononanoate (R03231, EC 2.6.1.62). Catalysed by adenosylmethionine---8-amino-7-oxononanoate aminotransferase: bioA (COR50_13715).
(4) 7,8-Diaminononanoate => Dethiobiotin. ATP + 7,8-Diaminononanoate + CO2 <=> ADP + Orthophosphate + Dethiobiotin (R03182, EC 6.3.3.3). Catalysed by dethiobiotin synthetase: bioD (COR50_15950).
(5) Dethiobiotin => Biotin. Dethiobiotin + Sulfur donor + 2 S-Adenosyl-L-methionine + 2 e- + 2 H+ <=> Biotin + 2 L-Methionine + 2 5'-Deoxyadenosine (R01078, EC 2.8.1.6). Catalysed by biotin synthase: bioB (COR50_12940).

## Reaction sequence 2 (genes listed for only part of it)
(1) Malonyl-[acyl-carrier protein] => Malonyl-[acp] methyl ester. Reaction R09543. No gene is listed for this step.
(2) Malonyl-[acp] methyl ester => 3-Ketoglutaryl-[acp] methyl ester. Malonyl-[acp] methyl ester + Malonyl-[acyl-carrier protein] <=> 3-Ketoglutaryl-[acp] methyl ester + CO2 + Acyl-carrier protein (R10115, EC 2.3.1.179, 2.3.1.41). Catalysed by 3-oxoacyl-[acyl-carrier-protein] synthase I: COR50_10645, COR50_10675, COR50_10700; 3-oxoacyl-[acyl-carrier-protein] synthase II: fabF (COR50_02345), fabF (COR50_07000), COR50_10705, fabF (COR50_16975).
(3) 3-Ketoglutaryl-[acp] methyl ester => 3-Hydroxyglutaryl-[acp] methyl ester. 3-Ketoglutaryl-[acp] methyl ester + NADPH + H+ <=> 3-Hydroxyglutaryl-[acp] methyl ester + NADP+ (R10116, EC 1.1.1.100). Catalysed by 3-oxoacyl-[acyl-carrier protein] reductase: COR50_03555, fabG (COR50_05775), COR50_10640.
(4) 3-Hydroxyglutaryl-[acp] methyl ester => Enoylglutaryl-[acp] methyl ester. 3-Hydroxyglutaryl-[acp] methyl ester <=> Enoylglutaryl-[acp] methyl ester + H2O (R10117, EC 4.2.1.59). Catalysed by 3-hydroxyacyl-[acyl-carrier-protein] dehydratase: COR50_10725.
(5) Enoylglutaryl-[acp] methyl ester => Glutaryl-[acp] methyl ester. Enoylglutaryl-[acp] methyl ester + NADPH + H+ <=> Glutaryl-[acp] methyl ester + NADP+ (R10118, EC 1.3.1.10). Catalysed by enoyl-[acyl-carrier protein] reductase I: COR50_09345.
(6) Glutaryl-[acp] methyl ester => 3-Ketopimeloyl-[acp] methyl ester. Glutaryl-[acp] methyl ester + Malonyl-[acyl-carrier protein] <=> 3-Ketopimeloyl-[acp] methyl ester + CO2 + Acyl-carrier protein (R10119, EC 2.3.1.179, 2.3.1.41). Catalysed by 3-oxoacyl-[acyl-carrier-protein] synthase I: COR50_10645, COR50_10675, COR50_10700; 3-oxoacyl-[acyl-carrier-protein] synthase II: fabF, COR50_10705.
(7) 3-Ketopimeloyl-[acp] methyl ester => 3-Hydroxypimeloyl-[acp] methyl ester. 3-Ketopimeloyl-[acp] methyl ester + NADPH + H+ <=> 3-Hydroxypimeloyl-[acp] methyl ester + NADP+ (R10120, EC 1.1.1.100). Catalysed by 3-oxoacyl-[acyl-carrier protein] reductase: COR50_03555, fabG, COR50_10640.
(8) 3-Hydroxypimeloyl-[acp] methyl ester => Enoylpimeloyl-[acp] methyl ester. 3-Hydroxypimeloyl-[acp] methyl ester <=> Enoylpimeloyl-[acp] methyl ester + H2O (R10121, EC 4.2.1.59). Catalysed by 3-hydroxyacyl-[acyl-carrier-protein] dehydratase: COR50_10725.
(9) Enoylpimeloyl-[acp] methyl ester => Pimeloyl-[acyl-carrier protein] methyl ester. Enoylpimeloyl-[acp] methyl ester + NADPH + H+ <=> Pimeloyl-[acyl-carrier protein] methyl ester + NADP+ (R10122, EC 1.3.1.10). Catalysed by enoyl-[acyl-carrier protein] reductase I: COR50_09345.
(10) Pimeloyl-[acyl-carrier protein] methyl ester => Pimeloyl-[acyl-carrier protein]. Reaction R09725. No gene is listed for this step.

## Further reactions
* 8-Amino-7-(carboxyamino)nonanoate => Dethiobiotin. 8-Amino-7-(carboxyamino)nonanoate + ATP <=> Dethiobiotin + ADP + Orthophosphate (R12934, EC 6.3.3.3). Catalysed by dethiobiotin synthetase: bioD.
* Biotin => Biotinyl-5'-AMP. ATP + Biotin <=> Diphosphate + Biotinyl-5'-AMP (R01074, EC 6.3.4.15). Catalysed by BirA family transcriptional regulator, biotin operon repressor / biotin---[acetyl-CoA-carboxylase] ligase: COR50_06475.
* Biotinyl-5'-AMP => Holo-[carboxylase]. Biotinyl-5'-AMP + Apo-[carboxylase] <=> AMP + Holo-[carboxylase] (R05145, EC 6.3.4.15). Catalysed by BirA family transcriptional regulator, biotin operon repressor / biotin---[acetyl-CoA-carboxylase] ligase: COR50_06475.

This pathway is Biotin metabolism - Chitinophaga caeni.
KEGG pathway cbae00780
Class: Metabolism > Metabolism of cofactors and vitamins

## Modules complete in this genome
* Biotin biosynthesis, pimeloyl-ACP/CoA => biotin (M00123)
